Cobalamin transport and metabolism - Nitrobacter winogradskyi
KEGG pathway nwi04980
Organism: Nitrobacter winogradskyi (Prokaryotes > Bacteria > Alphaproteobacteria > Nitrobacter)
Projected from a reference pathway through KEGG orthologs, so not all of it need apply to this organism.
Only part of this genome's gene assignments is listed here.
Class: Organismal Systems > Digestive system

[Interactions and regulation (reference wiring, genes placed by orthology)]
* Nwi_0752 [MMAB] activates Cob(II)alamin by binding.
* Cobamide coenzyme activates Nwi_2236 [MUT]/Nwi_2238 [MUT].
* Cobamide coenzyme binds Nwi_2240 [MMAA].
* Nwi_2240 [MMAA] binds Nwi_2236 [MUT]/Nwi_2238 [MUT].

[Genes]
* Nwi_0283: methionine synthase (B12-dependent) [K00548; EC 2.1.1.13]
* Nwi_0752: ATP:cob(I)alamin adenosyltransferase [K00798; EC 2.5.1.17]
* Nwi_2236: heterodimeric methylmalonyl-CoA mutase small subunit [K01847; EC 5.4.99.2]
* Nwi_2238: heterodimeric methylmalonyl-CoA mutase large subunit precursor [K01847; EC 5.4.99.2]
* Nwi_2240: GTPase [K07588; EC 3.6.5.-]
